Glycine, serine, alanine, and threonine metabolism in Butyricicoccus pullicaecorum 1 2
Subsystem of AGORA2 Butyricicoccus pullicaecorum 1 2, a genome-scale metabolic model of Butyricicoccus pullicaecorum 1 2, version 2.01. It holds 16 reactions and 22 genes.

- L-aspartate + ATP => 4-Phospho-L-aspartate + ADP in the cytosol. aspartate kinase, irreversible, encoded by 1203606.4.2150.peg.
- L-Aspartate 4-semialdehyde + Nicotinamide adenine dinucleotide phosphate + hydrogenphosphate <=> 4-Phospho-L-aspartate + proton + Nicotinamide adenine dinucleotide phosphate - reduced in the cytosol. aspartate-semialdehyde dehydrogenase (EC 1.2.1.11), encoded by 1203606.4.336_2.peg.
- Choline + Nicotinamide adenine dinucleotide => betaine aldehyde + proton + Nicotinamide adenine dinucleotide - reduced in the cytosol. choline dehydrogenase (EC 1.1.1.-, 1.1.1.1), encoded by g.31101.CDS.2320 or g.31101.CDS.1759 or g.31101.CDS.1692 or g.31101.CDS.2073.
- O2 + D-proline => 1-pyrroline-2-carboxylate + Hydrogen peroxide + proton in the cytosol. pro-D[c]:oxygen oxidoreductase (deaminating) (EC 1.4.3.3), encoded by g.31101.CDS.3014.
- S-Aminomethyldihydrolipoylprotein + 5,6,7,8-Tetrahydrofolate => Dihydrolipolprotein + 5,10-Methylenetetrahydrofolate + Ammonium in the cytosol. glycine cleavage complex (EC 2.1.2.10), encoded by g.31101.CDS.2975.
- L-serine + 5,6,7,8-Tetrahydrofolate <=> Glycine + Water + 5,10-Methylenetetrahydrofolate in the cytosol. Glycine Hydroxymethyltransferase, Reversible (EC 2.1.2.1), encoded by 1203606.4.1942.peg.
- L-homoserine + Nicotinamide adenine dinucleotide <=> L-Aspartate 4-semialdehyde + proton + Nicotinamide adenine dinucleotide - reduced in the cytosol. homoserine dehydrogenase (NADH) (EC 1.1.1.3), encoded by 1203606.4.2152.peg.
- L-homoserine + Nicotinamide adenine dinucleotide phosphate <=> L-Aspartate 4-semialdehyde + proton + Nicotinamide adenine dinucleotide phosphate - reduced in the cytosol. homoserine dehydrogenase (NADPH) (EC 1.1.1.3), encoded by 1203606.4.2152.peg.
- ATP + L-homoserine => ADP + proton + O-phosphonato-L-homoserine(2-) in the cytosol. homoserine kinase (EC 2.7.1.39), encoded by 1203606.4.2151_6.peg or 1203606.4.2163_7.peg.
- Water + O-phosphonato-L-homoserine(2-) => hydrogenphosphate + L-threonine in the cytosol. Threonine Synthase (EC 4.2.3.1), encoded by 1203606.4.664.peg.
- L-threonine => Acetaldehyde + Glycine in the cytosol. Threonine aldolase, encoded by 1203606.4.845.peg.
- L-threonine => 2-Oxobutanoate + Ammonium in the cytosol. L-Threonine Deaminase (EC 4.3.1.19), encoded by 1203606.4.1405_1.peg or 1203606.4.883_1.peg.
- 3-Phospho-D-glycerate + Nicotinamide adenine dinucleotide <=> 3-phosphonatooxypyruvate(3-) + proton + Nicotinamide adenine dinucleotide - reduced in the cytosol. 3-Phospho-D-glycerateNAD+ 2-oxidoreductase (EC 1.1.1.95), encoded by 1203606.4.1333.peg or 1203606.4.2317.peg.
- 3-phosphonatooxypyruvate(3-) + L-glutamate => 2-Oxoglutarate + O-Phospho-L-serine in the cytosol. Phosphoserine Transaminase (EC 2.6.1.52), encoded by 1203606.4.1334_2.peg.
- Water + O-Phospho-L-serine => hydrogenphosphate + L-serine in the cytosol. Phosphoserine Phosphatase (L-Serine) (EC 3.1.3.3), encoded by 1203606.4.1496_4.peg.
- Water + O2 + Sarcosine => formaldehyde + Glycine + Hydrogen peroxide in the cytosol. sarcosine oxidase (EC 1.5.3.1), encoded by unknown gene and (g.31101.CDS.1881 or g.31101.CDS.3095).